Redox homeostasis > glutathione-based redox regulation > glutathione S-transferase activities > class lambda glutathione S-transferase
Spirodela polyrhiza, MapMan bin assignment (PLAZA 5.0)

Identifier: 10.3.3.5
Parent bin: Redox homeostasis > glutathione-based redox regulation > glutathione S-transferase activities

Genes assigned to this bin (1):
- Spipo7G0018300
